Ligases: forming carbon-nitrogen bonds (EC 6.3) in the metabolic network rhea_PYRFU of Pyrococcus furiosus (strain ATCC 43587 / DSM 3638 / JCM 8422 / Vc1)

- glutamine synthetase: ADP + H(+) + L-glutamine + phosphate <=> ATP + NH4(+) + L-glutamate [generic compartment 1]. Genes: glnA. EC 6.3.1.2
- phosphoribosylformylglycinamidine cyclo-ligase: 5-amino-1-(5-phospho-beta-D-ribosyl)imidazole + ADP + H(+) + phosphate <=> 2-formamido-N(1)-(5-O-phospho-beta-D-ribosyl)acetamidine + ATP [generic compartment 1]. Genes: purM. EC 6.3.3.1
- phosphoribosylformylglycinamidine synthase: N(2)-formyl-N(1)-(5-phospho-beta-D-ribosyl)glycinamide + ATP + L-glutamine + H2O <=> ADP + 2-formamido-N(1)-(5-O-phospho-beta-D-ribosyl)acetamidine + H(+) + L-glutamate + phosphate [generic compartment 1]. Genes: purQ or purL. EC 6.3.5.3
- glutaminyl-tRNA synthase (glutamine-hydrolyzing): L-glutamyl-tRNA(Gln) + ATP + L-glutamine + H2O <=> ADP + L-glutamate + L-Glutaminyl-tRNA(Gln) + phosphate [generic compartment 1]. Genes: gatD or gatE. EC 6.3.5.7
- phosphoribosylglycinamide formyltransferase 2: N(2)-formyl-N(1)-(5-phospho-beta-D-ribosyl)glycinamide + ADP + H(+) + phosphate <=> N(1)-(5-phospho-beta-D-ribosyl)glycinamide + ATP + formate [generic compartment 1]. Genes: purT. EC 6.3.1.21
- 7-cyano-7-deazaguanine synthase: ADP + H(+) + 7-cyano-7-carbaguanine + phosphate + H2O <=> ATP + NH4(+) + 7-carboxy-7-carbaguanine [generic compartment 1]. Genes: queC. EC 6.3.4.20
- GMP synthase (glutamine-hydrolyzing): GMP + diphosphate + AMP + 2 H(+) + L-glutamate <=> XMP + ATP + L-glutamine + H2O [generic compartment 1]. Genes: PF_RS07615 or guaA. EC 6.3.5.2
- NAD(+) synthase: deamido-NAD(+) + ATP + NH4(+) <=> diphosphate + NAD(+) + AMP + H(+) [generic compartment 1]. Genes: PF_RS00490. EC 6.3.1.5
- phosphoribosylamine--glycine ligase: N(1)-(5-phospho-beta-D-ribosyl)glycinamide + ADP + H(+) + phosphate <=> 5-phospho-beta-D-ribosylamine + ATP + glycine [generic compartment 1]. Genes: purD. EC 6.3.4.13
- CTP synthase (glutamine hydrolyzing): UTP + ATP + NH4(+) <=> CTP + ADP + 2 H(+) + phosphate [generic compartment 1]. Genes: pyrG. EC 6.3.4.2
- formate--phosphoribosylaminoimidazolecarboxamide ligase: 5-amino-1-(5-phospho-beta-D-ribosyl)imidazole-4-carboxamide + ATP + formate <=> 5-formamido-1-(5-phospho-D-ribosyl)imidazole-4-carboxamide + ADP + phosphate [generic compartment 1]. Genes: PF_RS07625. EC 6.3.4.23
- CTP synthase (glutamine hydrolyzing): UTP + ATP + L-glutamine + H2O <=> CTP + ADP + 2 H(+) + L-glutamate + phosphate [generic compartment 1]. Genes: pyrG. EC 6.3.4.2
- argininosuccinate synthase: diphosphate + AMP + Argininosuccinic acid <=> L-aspartate + ATP + L-citrulline [generic compartment 1]. Genes: PF_RS01055. EC 6.3.4.5
- phosphoribosylaminoimidazolesuccinocarboxamide synthase: (2S)-2-[5-amino-1-(5-phospho-beta-D-ribosyl)imidazole-4-carboxamido]succinate + ADP + 2 H(+) + phosphate <=> L-aspartate + ATP + 5-amino-1-(5-phospho-D-ribosyl)imidazole-4-carboxylate [generic compartment 1]. Genes: purC. EC 6.3.2.6
- adenylosuccinate synthase: IMP + GTP + L-aspartate + 2 H(+) <=> GDP + N6-(1,2-Dicarboxyethyl)-AMP + phosphate [generic compartment 1]. Genes: PF_RS01565. EC 6.3.4.4
- carbamoyl-phosphate synthase (glutamine-hydrolyzing): hydrogencarbonate + 2 ATP + L-glutamine + H2O <=> 2 ADP + carbamoyl phosphate + 2 H(+) + L-glutamate + phosphate [generic compartment 1]. Genes: carA or carB. EC 6.3.5.5, 6.3.4.16
- carbamoyl-phosphate synthase (ammonia): hydrogencarbonate + 2 ATP + NH4(+) <=> 2 ADP + carbamoyl phosphate + 2 H(+) + phosphate [generic compartment 1]. Genes: carB. EC 6.3.4.16, 6.3.5.5
